A KEGG organism pathway
Organism: Candidatus Protochlamydia naegleriophila (Prokaryotes > Bacteria > Chlamydiota > Protochlamydia)
Derived from the reference map by orthology, which does not show that the pathway is active here.

[Genes]
- PNK_0884: Asp/Glu/Hydantoin racemase family protein [K01779; EC 5.1.1.13]
- PNK_1807: Asp/Glu/Hydantoin racemase family protein [K01779; EC 5.1.1.13]

This pathway is Nonribosomal peptide structures - Candidatus Protochlamydia naegleriophila.
KEGG pathway pnl01054
Class: Metabolism > Metabolism of terpenoids and polyketides
